# Chromatin organisation > DNA methylation > RNA-independent DNA methylation > BRAT1-BRP1 anti-silencing regulator complex > component BRP1

Organism: Beta vulgaris subsp. vulgaris
Source: MapMan bin assignment (MapMan store resource 534)

Genes assigned to this bin (1):
- bv4_086510_dekr

Identifier: 12.5.2.6.2
Parent bin: Chromatin organisation > DNA methylation > RNA-independent DNA methylation > BRAT1-BRP1 anti-silencing regulator complex
